A KEGG organism pathway
Organism: Syngnathoides biaculeatus (alligator pipefish) (Eukaryotes > Animals > Fishes > other Teleostei)
Genes are placed on KEGG's reference pathway by orthology. The organism may not use every step.

Reaction sequence 1
Step 1: L-Lysine => N6-(L-1,3-Dicarboxypropyl)-L-lysine. N6-(L-1,3-Dicarboxypropyl)-L-lysine + NADP+ + H2O <=> L-Lysine + 2-Oxoglutarate + NADPH + H+ (R00716, EC 1.5.1.8). Catalysed by alpha-aminoadipic semialdehyde synthase: aass (133512160).
Step 2: N6-(L-1,3-Dicarboxypropyl)-L-lysine <=> L-2-Aminoadipate 6-semialdehyde. N6-(L-1,3-Dicarboxypropyl)-L-lysine + NAD+ + H2O <=> L-Glutamate + L-2-Aminoadipate 6-semialdehyde + NADH + H+ (R02313, EC 1.5.1.9). Catalysed by alpha-aminoadipic semialdehyde synthase: aass.
Step 3: L-2-Aminoadipate 6-semialdehyde => L-2-Aminoadipate. L-2-Aminoadipate 6-semialdehyde + NAD+ + H2O <=> L-2-Aminoadipate + NADH + H+ (R03102, EC 1.2.1.31). Catalysed by aldehyde dehydrogenase family 7 member A1: aldh7a1 (133503245). Alternatively: L-2-Aminoadipate 6-semialdehyde + NADP+ + H2O <=> L-2-Aminoadipate + NADPH + H+ (R03103, EC 1.2.1.31). Catalysed by aldehyde dehydrogenase family 7 member A1: aldh7a1.
Step 4: L-2-Aminoadipate <=> 2-Oxoadipate. L-2-Aminoadipate + 2-Oxoglutarate <=> 2-Oxoadipate + L-Glutamate (R01939, EC 2.6.1.39). Catalysed by kynurenine/2-aminoadipate aminotransferase: aadat (133494530).
Step 5: 2-Oxoadipate + Enzyme N6-(lipoyl)lysine => [Dihydrolipoyllysine-residue succinyltransferase] S-glutaryldihydrolipoyllysine. 2-Oxoadipate + Enzyme N6-(lipoyl)lysine <=> [Dihydrolipoyllysine-residue succinyltransferase] S-glutaryldihydrolipoyllysine + CO2 (R01940, EC 1.2.4.-). Catalysed by 2-oxoadipate dehydrogenase E1 component: dhtkd1 (133502695). Alternatively: 2-Oxoadipate + Thiamin diphosphate <=> 4-Carboxy-1-hydroxybutyryl-ThPP + CO2 (R13166, EC 1.2.4.-). Catalysed by 2-oxoadipate dehydrogenase E1 component: dhtkd1. Then: 4-Carboxy-1-hydroxybutyryl-ThPP + Enzyme N6-(lipoyl)lysine <=> [Dihydrolipoyllysine-residue succinyltransferase] S-glutaryldihydrolipoyllysine + Thiamin diphosphate (R13167, EC 1.2.4.-). Catalysed by 2-oxoadipate dehydrogenase E1 component: dhtkd1.
Step 6: [Dihydrolipoyllysine-residue succinyltransferase] S-glutaryldihydrolipoyllysine => Glutaryl-CoA. Glutaryl-CoA + Enzyme N6-(dihydrolipoyl)lysine <=> CoA + [Dihydrolipoyllysine-residue succinyltransferase] S-glutaryldihydrolipoyllysine (R02571, EC 2.3.1.61). Catalysed by 2-oxoglutarate dehydrogenase E2 component (dihydrolipoamide succinyltransferase): dlst (133512904).
* Alternative to steps 5-6: 2-Oxoadipate => Glutaryl-CoA. 2-Oxoadipate + CoA + NAD+ <=> Glutaryl-CoA + CO2 + NADH + H+ (R01933, EC 1.2.1.-). Catalysed by dihydrolipoyl dehydrogenase: dldh (133511746); 2-oxoglutarate dehydrogenase E2 component (dihydrolipoamide succinyltransferase): dlst; 2-oxoadipate dehydrogenase E1 component: dhtkd1.
Step 7: New starting compound: Enzyme N6-(dihydrolipoyl)lysine => Enzyme N6-(lipoyl)lysine. Enzyme N6-(dihydrolipoyl)lysine + NAD+ <=> Enzyme N6-(lipoyl)lysine + NADH + H+ (R07618, EC 1.8.1.4). Catalysed by dihydrolipoyl dehydrogenase: dldh.
Step 8: From the product of step 6: Glutaryl-CoA => Crotonoyl-CoA. Glutaryl-CoA + Electron-transferring flavoprotein <=> Crotonoyl-CoA + Reduced electron-transferring flavoprotein + CO2 (R02488, EC 1.3.8.6). Catalysed by glutaryl-CoA dehydrogenase: 133505913.
Step 9: Crotonoyl-CoA => (S)-3-Hydroxybutanoyl-CoA. (S)-3-Hydroxybutanoyl-CoA <=> Crotonoyl-CoA + H2O (R03026, EC 4.2.1.17). Catalysed by enoyl-CoA hydratase: echs1 (133509993); enoyl-CoA hydratase / 3-hydroxyacyl-CoA dehydrogenase / 3,2-trans-enoyl-CoA isomerase: ehhadh (133511792); enoyl-CoA hydratase / long-chain 3-hydroxyacyl-CoA dehydrogenase: hadhaa (133496650), hadhab (133513355).
Step 10: (S)-3-Hydroxybutanoyl-CoA <=> Acetoacetyl-CoA. (S)-3-Hydroxybutanoyl-CoA + NAD+ <=> Acetoacetyl-CoA + NADH + H+ (R01975, EC 1.1.1.35). Catalysed by 3-hydroxyacyl-CoA dehydrogenase: hadh (133505757); enoyl-CoA hydratase / 3-hydroxyacyl-CoA dehydrogenase / 3,2-trans-enoyl-CoA isomerase: ehhadh.

Further reactions
* Acetoacetyl-CoA => Acetyl-CoA. 2 Acetyl-CoA <=> CoA + Acetoacetyl-CoA (R00238, EC 2.3.1.9). Catalysed by acetyl-CoA C-acetyltransferase: acat1 (133492033), acat2 (133496736).
* L-Pipecolate => (S)-2,3,4,5-Tetrahydropyridine-2-carboxylate. L-Pipecolate + Oxygen <=> (S)-2,3,4,5-Tetrahydropyridine-2-carboxylate + Hydrogen peroxide (R02204, EC 1.5.3.7). Catalysed by sarcosine oxidase / L-pipecolate oxidase: pipox (133505099).
* Protein lysine => Procollagen 5-hydroxy-L-lysine. Protein lysine + 2-Oxoglutarate + Oxygen <=> Procollagen 5-hydroxy-L-lysine + Succinate + CO2 (R03376, EC 1.14.11.4). Catalysed by procollagen-lysine,2-oxoglutarate 5-dioxygenase 1: plod1a (133511948); procollagen-lysine,2-oxoglutarate 5-dioxygenase 2: plod2 (133492910); lysyl hydroxylase/galactosyltransferase/glucosyltransferase: plod3 (133494654).
* Procollagen 5-hydroxy-L-lysine => 5-(D-Galactosyloxy)-L-lysine-procollagen. UDP-alpha-D-galactose + Procollagen 5-hydroxy-L-lysine <=> UDP + 5-(D-Galactosyloxy)-L-lysine-procollagen (R03380, EC 2.4.1.50). Catalysed by collagen beta-1,O-galactosyltransferase: cercam (133491095), colgalt2b (133504034), 133505932, colgalt1a (133514324); lysyl hydroxylase/galactosyltransferase/glucosyltransferase: plod3.
* L-Hydroxylysine => 5-Phosphooxy-L-lysine. GTP + L-Hydroxylysine <=> GDP + 5-Phosphooxy-L-lysine (R03378, EC 2.7.1.81). Catalysed by hydroxylysine kinase: hykk.2 (133503436).
* 5-Phosphooxy-L-lysine => L-2-Aminoadipate 6-semialdehyde. 5-Phosphooxy-L-lysine + H2O <=> L-2-Aminoadipate 6-semialdehyde + Ammonia + Orthophosphate (R10270, EC 4.2.3.134). Catalysed by 5-phosphonooxy-L-lysine phospho-lyase: phykpl (133508339).
* Protein lysine => Protein N6-methyl-L-lysine. Protein lysine + S-Adenosyl-L-methionine <=> Protein N6-methyl-L-lysine + S-Adenosyl-L-homocysteine (R03875, EC 2.1.1.354, 2.1.1.355, 2.1.1.356, 2.1.1.357, 2.1.1.359, 2.1.1.360, 2.1.1.361, 2.1.1.364, 2.1.1.367, 2.1.1.370, 2.1.1.371, 2.1.1.60). Catalysed by [histone H3]-lysine9 N-methyltransferase (ecotropic virus integration site 1 protein): mecom (133504313); [histone H3]-lysine4 N-trimethyltransferase ASH1L: 133500492, ash1l (133504115); [histone H3]-lysine4 N-trimethyltransferase MLL1: kmt2a (133505393); [histone H3]-lysine4 N-trimethyltransferase MLL2: kmt2d (133505432); [histone H3]-lysine4 N-trimethyltransferase MLL3: 133492394, kmt2cb (133510581); [histone H3]-lysine4 N-trimethyltransferase MLL5: kmt2e (133493738); [histone H3]-lysine9 N-trimethyltransferase SUV39H: suv39h1a (133511861); [histone H3]-lysine9 N-trimethyltransferase EHMT: ehmt2 (133499359), ehmt1a (133499564), ehmt1b (133515238); [histone H3]-lysine4 N-trimethyltransferase SETD1: setd1ba (133490972), setd1a (133513990); [histone H3]-lysine36 N-trimethyltransferase: setd2 (133500905); [histone H3]-lysine36 N-dimethyltransferase NSD2: nsd2 (133513471); [histone H3]-lysine4 N-dimethyltransferase / [histone H3]-lysine27 N-dimethyltransferase: nsd3 (133499069); [histone H3]-lysine4/36 N-trimethyltransferase SMYD: 133491043, 133496452, smyd3 (133498038), smyd2a (133498326), smyd1b (133499899); [histone H3]-lysine79 N-trimethyltransferase: dot1l (133503425); [histone H4]-lysine20 N-methyltransferase SETD8: kmt5aa (133490551), kmt5ab (133499651); [histone H3]-lysine27 N-trimethyltransferase EZH2: ezh2 (133492409); [histone H3]-lysine4 N-methyltransferase: setd7 (133509122); [histone H3]-lysine9 N-trimethyltransferase PRDM2: prdm2b (133507420), prdm2a (133508626); [histone H3]-lysine36 N-dimethyltransferase SETMAR: setmar (133506980); [histone H3]-lysine4 N-trimethyltransferase MLL4: kmt2ba (133499114), kmt2bb (133500576); [histone H3]-lysine36 N-dimethyltransferase NSD1: nsd1b (133492276), nsd1a (133509200); [histone H3]-lysine27 N-trimethyltransferase EZH1: ezh1 (133514174); [histone H3]-lysine9 N-trimethyltransferase SETDB2: setdb2 (133505065); calmodulin-lysine N-methyltransferase: camkmt (133509522); [histone H4]-lysine20 N-methyltransferase PRDM6: prdm6 (133498922); [histone H3]-lysine4 N-trimethyltransferase PRDM7/9: 133497559; [histone H3]-lysine9 N-methyltransferase: prdm16 (133508680).
* Protein N6-methyl-L-lysine => Protein N6,N6-dimethyl-L-lysine. S-Adenosyl-L-methionine + Protein N6-methyl-L-lysine <=> S-Adenosyl-L-homocysteine + Protein N6,N6-dimethyl-L-lysine (R04866, EC 2.1.1.354, 2.1.1.355, 2.1.1.356, 2.1.1.357, 2.1.1.359, 2.1.1.360, 2.1.1.362, 2.1.1.370, 2.1.1.371, 2.1.1.60). Catalysed by [histone H3]-lysine4 N-trimethyltransferase ASH1L: 133500492, ash1l; [histone H3]-lysine4 N-trimethyltransferase MLL1: kmt2a; [histone H3]-lysine4 N-trimethyltransferase MLL2: kmt2d; [histone H3]-lysine4 N-trimethyltransferase MLL3: 133492394, kmt2cb; [histone H3]-lysine4 N-trimethyltransferase MLL5: kmt2e; [histone H3]-lysine9 N-trimethyltransferase SUV39H: suv39h1a; [histone H3]-lysine9 N-trimethyltransferase EHMT: ehmt2, ehmt1a, ehmt1b; [histone H3]-lysine4 N-trimethyltransferase SETD1: setd1ba, setd1a; [histone H3]-lysine36 N-trimethyltransferase: setd2; [histone H3]-lysine36 N-dimethyltransferase NSD2: nsd2; [histone H3]-lysine4 N-dimethyltransferase / [histone H3]-lysine27 N-dimethyltransferase: nsd3; [histone H3]-lysine4/36 N-trimethyltransferase SMYD: 133491043, 133496452, smyd3, smyd2a, smyd1b; [histone H3]-lysine79 N-trimethyltransferase: dot1l; [histone H4]-N-methyl-L-lysine20 N-methyltransferase: kmt5b (133498667), kmt5c (133514330); [histone H3]-lysine27 N-trimethyltransferase EZH2: ezh2; [histone H3]-lysine9 N-trimethyltransferase PRDM2: prdm2b, prdm2a; [histone H3]-lysine36 N-dimethyltransferase SETMAR: setmar; [histone H3]-lysine4 N-trimethyltransferase MLL4: kmt2ba, kmt2bb; [histone H3]-lysine36 N-dimethyltransferase NSD1: nsd1b, nsd1a; [histone H3]-lysine27 N-trimethyltransferase EZH1: ezh1; [histone H3]-lysine9 N-trimethyltransferase SETDB2: setdb2; calmodulin-lysine N-methyltransferase: camkmt; [histone H3]-lysine4 N-trimethyltransferase PRDM7/9: 133497559.
* Protein N6,N6-dimethyl-L-lysine => Protein N6,N6,N6-trimethyl-L-lysine. S-Adenosyl-L-methionine + Protein N6,N6-dimethyl-L-lysine <=> S-Adenosyl-L-homocysteine + Protein N6,N6,N6-trimethyl-L-lysine (R04867, EC 2.1.1.354, 2.1.1.355, 2.1.1.356, 2.1.1.359, 2.1.1.360, 2.1.1.366, 2.1.1.60). Catalysed by [histone H3]-lysine4 N-trimethyltransferase ASH1L: 133500492, ash1l; [histone H3]-lysine4 N-trimethyltransferase MLL1: kmt2a; [histone H3]-lysine4 N-trimethyltransferase MLL2: kmt2d; [histone H3]-lysine4 N-trimethyltransferase MLL3: 133492394, kmt2cb; [histone H3]-lysine4 N-trimethyltransferase MLL5: kmt2e; [histone H3]-lysine9 N-trimethyltransferase SUV39H: suv39h1a; [histone H3]-lysine9 N-trimethyltransferase EHMT: ehmt2, ehmt1a, ehmt1b; [histone H3]-N6,N6-dimethyl-lysine9 N-methyltransferase: setdb1b (133501043); [histone H3]-lysine4 N-trimethyltransferase SETD1: setd1ba, setd1a; [histone H3]-lysine36 N-trimethyltransferase: setd2; [histone H3]-lysine36 N-dimethyltransferase NSD2: nsd2; [histone H3]-lysine4 N-dimethyltransferase / [histone H3]-lysine27 N-dimethyltransferase: nsd3; [histone H3]-lysine4/36 N-trimethyltransferase SMYD: 133491043, 133496452, smyd3, smyd2a, smyd1b; [histone H3]-lysine79 N-trimethyltransferase: dot1l; [histone H3]-lysine27 N-trimethyltransferase EZH2: ezh2; [histone H3]-lysine9 N-trimethyltransferase PRDM2: prdm2b, prdm2a; [histone H3]-lysine4 N-trimethyltransferase MLL4: kmt2ba, kmt2bb; [histone H3]-lysine36 N-dimethyltransferase NSD1: nsd1b, nsd1a; [histone H3]-lysine27 N-trimethyltransferase EZH1: ezh1; [histone H3]-lysine9 N-trimethyltransferase SETDB2: setdb2; calmodulin-lysine N-methyltransferase: camkmt; [histone H3]-lysine4 N-trimethyltransferase PRDM7/9: 133497559.
* N6,N6,N6-Trimethyl-L-lysine => (3S)-3-Hydroxy-N6,N6,N6-trimethyl-L-lysine. N6,N6,N6-Trimethyl-L-lysine + 2-Oxoglutarate + Oxygen <=> (3S)-3-Hydroxy-N6,N6,N6-trimethyl-L-lysine + Succinate + CO2 (R03451, EC 1.14.11.8). Catalysed by trimethyllysine dioxygenase: tmlhe (133491724).
* 4-Trimethylammoniobutanal => 4-Trimethylammoniobutanoate. 4-Trimethylammoniobutanal + NAD+ + H2O <=> 4-Trimethylammoniobutanoate + NADH + H+ (R03283, EC 1.2.1.3, 1.2.1.47). Catalysed by aldehyde dehydrogenase (NAD+): aldh3a2b (133491440), 133501484, 133501485, 133504480, aldh16a1 (133513932); aldehyde dehydrogenase family 9 member A1: aldh9a1a.1 (133503009), aldh9a1b (133510408); aldehyde dehydrogenase family 7 member A1: aldh7a1.
* 4-Trimethylammoniobutanoate => Carnitine. 4-Trimethylammoniobutanoate + 2-Oxoglutarate + Oxygen <=> Carnitine + Succinate + CO2 (R02397, EC 1.14.11.1). Catalysed by gamma-butyrobetaine dioxygenase: bbox1 (133498419).

Name of this pathway: Lysine degradation - Syngnathoides biaculeatus (alligator pipefish)
KEGG pathway sbia00310
Class: Metabolism > Amino acid metabolism

Modules complete in this genome
* Lysine degradation, lysine => saccharopine => acetoacetyl-CoA (M00032)
